AGORA2 Catonella morbi ATCC 51271: genome-scale metabolic model of Catonella morbi ATCC 51271 (version 2.01)
AGORA2 reconstructs the metabolism of human-associated microbes: drafts from KBase/ModelSEED refined with the DEMETER pipeline (Heinken et al. 2023, PMID 36658342).

The model has 1020 reactions, 937 metabolites and 596 genes. Metabolites by compartment: cytosol 823, extracellular space 114.

Subsystems (reactions, genes):
- Glycerophospholipid metabolism: 157, 20
- Exchange/demand reaction: 124, 103
- Transport, extracellular: 121, 95
- Fatty acid synthesis: 97, 10
- Nucleotide interconversion: 45, 23
- Glycolysis/gluconeogenesis: 32, 30
- Cell wall biosynthesis: 26, 16
- Valine, leucine, and isoleucine metabolism: 21, 11
- Starch and sucrose metabolism: 19, 10
- Pyruvate metabolism: 18, 22
- Peptide metabolism: 18, 4
- NAD metabolism: 18, 15
- Pentose phosphate pathway: 18, 26
- Methionine and cysteine metabolism: 16, 13
- Aminosugar metabolism: 14, 14
- Terpenoid backbone biosynthesis: 14, 8
- Arginine and proline metabolism: 13, 13
- Ubiquinone and other terpenoid-quinone biosynthesis: 13, 0
- Glycine, serine, alanine, and threonine metabolism: 13, 14
- Purine synthesis: 11, 9
- Histidine metabolism: 11, 11
- Pyrimidine catabolism: 11, 8
- Fructose and mannose metabolism: 11, 11
- Folate metabolism: 10, 10
- Phenylalanine metabolism: 10, 11
- Purine catabolism: 9, 7
- Pyrimidine synthesis: 9, 15
- Citric acid cycle: 9, 5
- Glyoxylate and dicarboxylate metabolism: 9, 8
- Thiamine metabolism: 8, 8
- Reactions with no subsystem: 8, 21
- Vitamin B6 metabolism: 7, 4
- CoA synthesis: 7, 7
- Pentose and glucuronate interconversions: 6, 6
- Vitamin B12 metabolism: 6, 0
- Glutamate metabolism: 6, 5
- Alanine and aspartate metabolism: 5, 6
- Cholesterol metabolism: 5, 4
- Vitamin B2 metabolism: 5, 6
- Galactose metabolism: 5, 6
- Propanoate metabolism: 4, 7
- Nucleotide salvage pathway: 4, 3
- Butanoate metabolism: 4, 3
- Lysine metabolism: 4, 3
- Plant polysaccharide degradation: 4, 2
- Unassigned: 4, 5
- Beta-alanine metabolism: 3, 1
- Tyrosine metabolism: 3, 5
- Fatty acid oxidation: 2, 3
- Glutathione metabolism: 2, 4
- Nucleotide sugar metabolism: 2, 2
- Urea cycle: 2, 1
- Lipopolysaccharide biosynthesis: 2, 2
- ROS detoxification: 2, 4
- Aminobenzoate degradation: 1, 3
- Methane metabolism: 1, 2
- Biotin metabolism: 1, 3
- Heme synthesis: 1, 1
- Drug metabolism: 1, 1
- Heparan sulfate degradation: 1, 1
- tRNA Charging: 1, 1
- Naphthalene degradation: 1, 1
- Oxidative phosphorylation: 1, 2
- Biosynthesis of siderophore group nonribosomal peptides: 1, 1
- Selenoamino acid metabolism: 1, 1
- Others: 1, 1
- Sulfur metabolism: 1, 2